A KEGG organism pathway
Organism: Agrobacterium rubi (Prokaryotes > Bacteria > Alphaproteobacteria > Agrobacterium)
The steps and any description are KEGG's general ones. This genome's genes are matched to them by orthology.

[Genes]
- G6M88_17205: glycosyltransferase family 2 protein [K19290; EC 2.4.1.33]
- G6M88_17200: HlyD family efflux transporter periplasmic adaptor subunit [K19291; EC 2.4.1.33]
- G6M88_17185: MBOAT family protein [K19294]
- G6M88_17180: hypothetical protein [K19295]
- G6M88_17170: alginate biosynthesis protein [K19293]
- cysE (G6M88_14120): serine O-acetyltransferase [K00640; EC 2.3.1.30]
- G6M88_20305: sugar transferase [K16566]
- G6M88_19855: glycosyltransferase family 2 protein [K16557; EC 2.4.-.-]
- G6M88_19860: glycosyltransferase family 4 protein [K16558; EC 2.-.-.-]
- G6M88_19850: glycosyltransferase family 2 protein [K16556; EC 2.4.-.-]
- G6M88_19845: glycosyltransferase family 2 protein [K16555; EC 2.4.-.-]
- G6M88_19890: glycosyltransferase family 2 protein [K16564; EC 2.4.-.-]
- G6M88_19880: glycosyltransferase family 2 protein [K16562; EC 2.4.-.-]
- G6M88_19870: acyltransferase [K16560]
- G6M88_19885: polysaccharide pyruvyl transferase family protein [K16563]
- G6M88_18025: galactosyl transferase [K25911]

Name of this pathway: Exopolysaccharide biosynthesis - Agrobacterium rubi
KEGG pathway arui00543
Class: Metabolism > Glycan biosynthesis and metabolism
